Pathway: Sulfur relay system - Streptomyces marincola
KEGG pathway smao04122
Organism: Streptomyces marincola (Prokaryotes > Bacteria > Actinomycetota > Streptomyces)
Projected from a reference pathway through KEGG orthologs, so not all of it need apply to this organism.
Class: Genetic Information Processing > Folding, sorting and degradation

Interactions and regulation (reference wiring, genes placed by orthology)
Key: -> activation, -| inhibition, => induced expression, =| repressed expression, --- binding, -+- dissociation, ..> indirect effect, -/- lost interaction, ... state change.
CAG99_05240 [iscS]/CAG99_22375 [iscS] -> CAG99_03950 [TST]/CAG99_10900 [TST]
CAG99_10885 [moaD]/CAG99_15580 [moaD]/CAG99_17790 [moaD] --- CAG99_07170 [moeB]/CAG99_07565 [moeZR]
CAG99_10885 [moaD]/CAG99_15580 [moaD]/CAG99_17790 [moaD] -> CAG99_07445 [MOCS2B]
CAG99_05240 [iscS]/CAG99_22375 [iscS] -> CAG99_07170 [moeB]/CAG99_07565 [moeZR]

Genes
CAG99_05240: cysteine desulfurase NifS [K04487; EC 2.8.1.7]
CAG99_22375: cysteine desulfurase [K04487; EC 2.8.1.7]
CAG99_03950: sulfurtransferase [K01011; EC 2.8.1.1, 2.8.1.2]
CAG99_10900: sulfurtransferase [K01011; EC 2.8.1.1, 2.8.1.2]
CAG99_05225: tRNA 2-thiouridine(34) synthase MnmA [K00566; EC 2.8.1.13]
CAG99_07445: hypothetical protein [K03635; EC 2.8.1.12]
CAG99_23680: GTP 3',8-cyclase MoaA [K03639; EC 4.1.99.22]
CAG99_10885: molybdopterin synthase sulfur carrier subunit [K03636]
CAG99_15580: molybdopterin synthase sulfur carrier subunit [K03636]
CAG99_17790: molybdopterin synthase sulfur carrier subunit [K03636]
CAG99_07170: hypothetical protein [K21029; EC 2.7.7.80]
CAG99_07565: adenylyltransferase/sulfurtransferase MoeZ [K21147; EC 2.7.7.80, 2.7.7.-, 2.8.1.11, 2.8.1.-]
CAG99_16235: cyclic pyranopterin monophosphate synthase MoaC [K03637; EC 4.6.1.17]
CAG99_22565: thiamine biosynthesis protein ThiS [K03154]
CAG99_09815: pyridoxal-5'-phosphate-dependent protein subunit beta [K21148; EC 2.5.1.113]
cysM (CAG99_17795): cysteine synthase B [K21148; EC 2.5.1.113]
CAG99_17785: peptidase [K21140; EC 3.13.1.6]
